Riboflavin biosynthesis in Cetobacterium somerae ATCC BAA-474

Class: Cofactor biosynthesis. Proteins placed by automatic annotation (unreviewed entries).

Sub-pathway: 2-hydroxy-3-oxobutyl phosphate from D-ribulose 5-phosphate
Step 1 of 1: 3,4-dihydroxy-2-butanone-4-phosphate synthase (EC 4.1.99.12); GTP cyclohydrolase II (EC 3.5.4.25). Genes: ribBA (HMPREF0202_00264, U7VF97)
  D-ribulose 5-phosphate = (2S)-2-hydroxy-3-oxobutyl phosphate + formate + H(+) [RHEA:18457]
  GTP + 4 H2O = 2,5-diamino-6-hydroxy-4-(5-phosphoribosylamino)-pyrimidine + formate + 2 phosphate + 3 H(+) [RHEA:23704]

Sub-pathway: 5-amino-6-(D-ribitylamino)uracil from GTP
Step 2 of 4: diaminohydroxyphosphoribosylaminopyrimidine deaminase (EC 3.5.4.26); 5-amino-6-(5-phosphoribosylamino)uracil reductase (EC 1.1.1.193). Genes: HMPREF0202_00266 (U7VE90)
  2,5-diamino-6-hydroxy-4-(5-phosphoribosylamino)-pyrimidine + H2O + H(+) = 5-amino-6-(5-phospho-D-ribosylamino)uracil + NH4(+) [RHEA:21868]
  5-amino-6-(5-phospho-D-ribitylamino)uracil + NADP(+) = 5-amino-6-(5-phospho-D-ribosylamino)uracil + NADPH + H(+) [RHEA:17845]

Sub-pathway: riboflavin from 2-hydroxy-3-oxobutyl phosphate and 5-amino-6-(D-ribitylamino)uracil
Step 1 of 2: 6,7-dimethyl-8-ribityllumazine synthase (EC 2.5.1.78). Genes: ribH (HMPREF0202_00267, U7VDM1)
  (2S)-2-hydroxy-3-oxobutyl phosphate + 5-amino-6-(D-ribitylamino)uracil = 6,7-dimethyl-8-(1-D-ribityl)lumazine + phosphate + 2 H2O + H(+) [RHEA:26152]
